A KEGG organism pathway
Organism: Camelus ferus (Wild Bactrian camel) (Eukaryotes > Animals > Mammals > Artiodactyla)
Genes are placed on KEGG's reference pathway by orthology. The organism may not use every step.

## Interactions and regulation (reference wiring, genes placed by orthology)
  SRC activates 102517806 [FCGR2A] by phosphorylation.
  102517806 [FCGR2A] indirectly activates RAC1.
  RAC1 activates the complex of WASF1/WASF2/WASF3 + ABI1 + NCKAP1L/NCKAP1 + CYFIP1/CYFIP2 + BRK1 group (BRK1, 102514212 [C3ORF10], 102515405 [C3ORF10], 116661868 [C3ORF10]).
  CYTH3 group (CYTH3, CYTH1, CYTH4, CYTH2) activates ARF6.
  ARF6 activates ARF1/102505892 [ARF1_2]/102507577 [ARF1_2].
  ARF1/102505892 [ARF1_2]/102507577 [ARF1_2] activates the complex of WASF1/WASF2/WASF3 + ABI1 + NCKAP1L/NCKAP1 + CYFIP1/CYFIP2 + BRK1 group.
  ARHGEF1 activates RHOA and CDC42.
  CDC42 indirectly activates ACTB group (ACTB, ACTG1, 102509393 [ACTB_G1], 102516333 [ACTB_G1], 116660822 [ACTB_G1]).
  RHOA indirectly activates ACTB group.
  WASF1/WASF2/WASF3 activates ACTR2 group (ACTR2, ACTR3B, ACTR3, ARPC5, ARPC5L, ARPC4, ARPC3, ARPC1A, ARPC1B, ARPC2, 102509395 [ARPC5]).
  ACTR2 group activates ACTB group.
  MYO1G group (MYO1G, MYO1B, MYO1A, MYO1C, MYO1H, MYO1D, MYO1E, MYO1F, MYO5A, MYO5C, MYO5B, MYO6, MYO10, MYH11, MYH9, MYH10, MYH14) binds ACTB group.
  RAC1 activates WASF2.
  WASF2 activates ACTR2 group.
  F2 activates LPAR1 group (LPAR1, LPAR2, LPAR4, LPAR5, F2R).
  LPAR1 group activates GNA12/GNA13/116666290 [GNA12].
  GNA12/GNA13/116666290 [GNA12] activates ARHGEF1/ARHGEF11/ARHGEF12.
  ARHGEF1/ARHGEF11/ARHGEF12 activates RHOA.
  RHOA activates ROCK1/ROCK2.
  1-Acyl-sn-glycerol 3-phosphate activates LPAR1 group.
  NHERF1 activates EZR.
  EZR indirectly activates RHOA.
  TUBAL3 group (TUBAL3, TUBA8, TUBA4A, TUBA1A, 102505031 [TUBA], 102505604 [TUBA], 102508381 [TUBA], 102512533 [TUBA], 102515991 [TUBA], 102522963 [TUBA]) inhibits ARHGEF2.
  ARHGEF2 activates RHOA.
  CDC42 activates WASL.
  WASL activates ACTR2 group.
  TUBB group (TUBB, TUBB3, TUBB4B, TUBB1, TUBB2A, TUBB4A, TUBB6, 102514940 [TUBB]) inhibits ARHGEF2.
  IL1B activates IL1R1.
  IL1R1 activates the complex of MYD88 + TIRAP.
  PTPN6/PTPN11/102505930 [PTPN11] inhibits TRAF6.
  TRAF6 activates the complex of TAB1/TAB2/TAB3 + MAP3K7.
  The complex of TAB1/TAB2/TAB3 + MAP3K7 activates the complex of IKBKB + CHUK + IKBKG by phosphorylation.
  The complex of TAB1/TAB2/TAB3 + MAP3K7 indirectly activates MAPK1/MAPK3, MAPK8/MAPK10/MAPK9 and MAPK14 group (MAPK14, MAPK13, MAPK12, MAPK11).
  The complex of IKBKB + CHUK + IKBKG phosphorylates NFKBIA/NFKBIB.
  NFKBIA/NFKBIB dissociates from the complex of RELA + NFKB1.
  The complex of RELA + NFKB1 induces expression of TNF, IL1B, IL6 and CXCL8.
  MAPK8/MAPK10/MAPK9 activates FOS/JUN by phosphorylation.
  FOS/JUN induces expression of TNF, IL1B, IL6 and CXCL8.
  MAPK1/MAPK3 activates FOS/JUN by phosphorylation.
  MAPK14 group activates FOS/JUN by phosphorylation.
  NCK1/NCK2 activates WIPF1/WIPF3/WIPF2.
  WIPF1/WIPF3/WIPF2 activates WASL.
  Lipopolysaccharide activates TLR4.
  TLR4 activates the complex of MYD88 + TIRAP.
  TLR5 activates MYD88.
  MYD88 activates IRAK1/IRAK4.
  IRAK1/IRAK4 activates TRAF6.
  RPS3 activates RELA.
  TNF activates TNFRSF1A.
  TNFRSF1A activates TRADD and the complex of FADD + TRADD.
  TRADD activates TRAF2.
  TRAF2 activates RIPK1.
  RIPK1 activates the complex of TAB1/TAB2/TAB3 + MAP3K7.
  The complex of FADD + TRADD activates CASP8.
  CASP8 activates CASP3 and CASP7.
  GAPDH group (GAPDH, 102513822 [GAPDH], 102518015 [GAPDH], 102520633 [GAPDH]) activates TRAF2.
  TNFSF10 activates 102505260 [TNFRSF10A_B]/106730027 [TNFRSF10A_B]/116660778 [TNFRSF10A_B].
  102505260 [TNFRSF10A_B]/106730027 [TNFRSF10A_B]/116660778 [TNFRSF10A_B] activates FADD.
  FADD activates CASP8.
  FASLG activates FAS.
  FAS activates FADD.
  TMBIM6 inhibits BAK1 and 102512073 [BAX].
  102512073 [BAX] indirectly activates 102524306 [CYC]/116663281 [CYC]/116663681 [CYC].
  102524306 [CYC]/116663281 [CYC]/116663681 [CYC] activates CASP9.
  CASP9 activates CASP3 and CASP7.
  BAK1 indirectly activates 102524306 [CYC]/116663281 [CYC]/116663681 [CYC].
  102505834 [ABCF2] indirectly inhibits CASP9.
  NLRP3 activates the complex of 102513340 [PYCARD] + CASP1.
  Lipopolysaccharide activates 116656626 [CASP4].
  116656626 [CASP4] activates CASP1.
  CASP1 activates IL18 and IL1B.

## Genes
  GAPDH (102508162): glyceraldehyde-3-phosphate dehydrogenase [K00134; EC 1.2.1.12]
  102513822: LOW QUALITY PROTEIN: glyceraldehyde-3-phosphate dehydrogenase [K00134; EC 1.2.1.12]
  102518015: LOW QUALITY PROTEIN: glyceraldehyde-3-phosphate dehydrogenase-like [K00134; EC 1.2.1.12]
  102520633: LOW QUALITY PROTEIN: glyceraldehyde-3-phosphate dehydrogenase-like [K00134; EC 1.2.1.12]
  F2 (102515763): prothrombin [K01313; EC 3.4.21.5]
  CASP1 (102514999): caspase-1 [K01370; EC 3.4.22.36]
  102512073: ferritin light chain isoform X1 [K02159]
  CASP3 (102520133): caspase-3 [K02187; EC 3.4.22.56]
  FADD (102519266): FAS-associated death domain protein [K02373]
  NFKB1 (102505905): nuclear factor NF-kappa-B p105 subunit isoform X1 [K02580]
  NFKBIB (102520899): NF-kappa-B inhibitor beta [K02581]
  RIPK1 (102516401): receptor-interacting serine/threonine-protein kinase 1 isoform X1 [K02861; EC 2.7.11.1]
  RPS3 (102523692): 40S ribosomal protein S3 [K02985]
  TNF (102510424): tumor necrosis factor [K03156]
  TNFRSF1A (102508884): tumor necrosis factor receptor superfamily member 1A isoform X1 [K03158]
  TRADD (102508761): tumor necrosis factor receptor type 1-associated DEATH domain protein [K03171]
  TRAF2 (102511649): TNF receptor-associated factor 2 isoform X1 [K03173; EC 2.3.2.27]
  TRAF6 (102520181): TNF receptor-associated factor 6 [K03175; EC 2.3.2.27]
  F2R (102506154): proteinase-activated receptor 1 isoform X1 [K03914]
  LPAR4 (102505523): lysophosphatidic acid receptor 4 [K04275]
  LPAR1 (102522277): lysophosphatidic acid receptor 1 [K04289]
  LPAR2 (102504628): lysophosphatidic acid receptor 2 isoform X1 [K04291]
  GNA12 (102524525): guanine nucleotide-binding protein subunit alpha-12 [K04346]
  116666290: LOW QUALITY PROTEIN: guanine nucleotide-binding protein subunit alpha-12-like [K04346]
  MAPK1 (102517586): mitogen-activated protein kinase 1 [K04371; EC 2.7.11.24]
  MAPK3 (102521659): mitogen-activated protein kinase 3 [K04371; EC 2.7.11.24]
  FOS (102519397): proto-oncogene c-Fos [K04379]
  IL1R1 (102503597): interleukin-1 receptor type 1 [K04386]
  FASLG (102503604): tumor necrosis factor ligand superfamily member 6 [K04389]
  FAS (102518538): tumor necrosis factor receptor superfamily member 6 isoform X1 [K04390]
  RAC1 (102516893): ras-related C3 botulinum toxin substrate 1 isoform X1 [K04392]
  CDC42 (102514486): cell division control protein 42 homolog isoform X1 [K04393]
  116656626: caspase-13-like [K04394; EC 3.4.22.57, 3.4.22.64]
  CASP7 (102509752): caspase-7 [K04397; EC 3.4.22.60]
  CASP8 (102508224): caspase-8 [K04398; EC 3.4.22.61]
  CASP9 (102519816): caspase-9 isoform X1 [K04399; EC 3.4.22.62]
  TAB1 (102508813): TGF-beta-activated kinase 1 and MAP3K7-binding protein 1 [K04403]
  TAB2 (102516031): TGF-beta-activated kinase 1 and MAP3K7-binding protein 2 isoform X1 [K04404]
  PAK1 (102514942): serine/threonine-protein kinase PAK 1 [K04409; EC 2.7.11.1]
  PAK2 (102504877): serine/threonine-protein kinase PAK 2 [K04410; EC 2.7.11.1]
  MAP3K7 (102519538): mitogen-activated protein kinase kinase kinase 7 isoform X1 [K04427; EC 2.7.11.25]
  MAPK8 (102503577): mitogen-activated protein kinase 8 isoform X1 [K04440; EC 2.7.11.24]
  MAPK10 (102509448): mitogen-activated protein kinase 10 isoform X1 [K04440; EC 2.7.11.24]
  MAPK9 (102518561): mitogen-activated protein kinase 9 isoform X1 [K04440; EC 2.7.11.24]
  MAPK14 (102511078): mitogen-activated protein kinase 14 isoform X1 [K04441; EC 2.7.11.24]
  MAPK13 (102511298): mitogen-activated protein kinase 13 isoform X1 [K04441; EC 2.7.11.24]
  MAPK12 (102516847): mitogen-activated protein kinase 12 isoform X1 [K04441; EC 2.7.11.24]
  MAPK11 (102519781): mitogen-activated protein kinase 11 [K04441; EC 2.7.11.24]
  JUN (102516943): transcription factor AP-1 [K04448]
  CHUK (102503497): inhibitor of nuclear factor kappa-B kinase subunit alpha isoform X1 [K04467; EC 2.7.11.10]
  RHOA (102507993): transforming protein RhoA [K04513]
  ROCK1 (102520724): rho-associated protein kinase 1 isoform X1 [K04514; EC 2.7.11.39]
  IL1B (102521979): interleukin-1 beta [K04519]
  GNA13 (102523556): guanine nucleotide-binding protein subunit alpha-13 [K04639]
  TNFSF10 (102506160): tumor necrosis factor ligand superfamily member 10 [K04721]
  102505260: tumor necrosis factor receptor superfamily member 10B isoform X1 [K04722]
  106730027: tumor necrosis factor receptor superfamily member 10A isoform X1 [K04722]
  116660778: tumor necrosis factor receptor superfamily member 10B-like isoform X1 [K04722]
  MYD88 (102506575): myeloid differentiation primary response protein MyD88 isoform X1 [K04729]
  IRAK1 (102523767): interleukin-1 receptor-associated kinase 1 [K04730; EC 2.7.11.1]
  IRAK4 (102518467): interleukin-1 receptor-associated kinase 4 [K04733; EC 2.7.11.1]
  NFKBIA (102519409): NF-kappa-B inhibitor alpha [K04734]
  RELA (102506204): transcription factor p65 isoform X1 [K04735]
  TIRAP (102524429): toll-interleukin 1 receptor (TIR) domain-containing adaptor protein [K05403]
  IL6 (102515320): interleukin-6 [K05405]
  IL18 (102520544): interleukin-18 isoform X3 [K05482]
  BAIAP2 (102513169): brain-specific angiogenesis inhibitor 1-associated protein 2 isoform X1 [K05627]
  102515617: LOW QUALITY PROTEIN: brain-specific angiogenesis inhibitor 1-associated protein 2-like [K05627]
  102509393: actin, cytoplasmic 1 [K05692]
  ACTB (102514032): actin, cytoplasmic 1 [K05692]
  102516333: LOW QUALITY PROTEIN: actin, clone 302 [K05692]
  ACTG1 (102519581): actin, cytoplasmic 2 [K05692]
  116660822: actin, cytoplasmic 1-like isoform X1 [K05692]
  PTPN6 (102513195): tyrosine-protein phosphatase non-receptor type 6 isoform X1 [K05697; EC 3.1.3.48]
  TJP1 (102504594): tight junction protein ZO-1 isoform X1 [K05701]
  FYN (102506492): tyrosine-protein kinase Fyn isoform X1 [K05703; EC 2.7.10.2]
  SRC (102520048): proto-oncogene tyrosine-protein kinase Src isoform X1 [K05704; EC 2.7.10.2]
  ITGB1 (102509512): integrin beta-1 isoform X1 [K05719]
  PAK3 (102517603): serine/threonine-protein kinase PAK 3 isoform X1 [K05733; EC 2.7.11.1]
  WASF2 (102519425): wiskott-Aldrich syndrome protein family member 2 [K05748]
  CYFIP1 (102507147): LOW QUALITY PROTEIN: cytoplasmic FMR1-interacting protein 1 [K05749]
  CYFIP2 (102520965): cytoplasmic FMR1-interacting protein 2 [K05749]
  NCKAP1L (102511306): NCK-associated protein 1 [K05750]
  NCKAP1 (102516805): NCK-associated protein 1 [K05750]
  BRK1 (102513610): protein BRICK1 isoform X1 [K05752]
  102514212: probable protein BRICK1 [K05752]
  102515405: probable protein BRICK1 [K05752]
  116661868: probable protein BRICK1 [K05752]
  WASF1 (102510461): WAS protein family, member 1 [K05753]
  102509395: actin related protein 2/3 complex, subunit 5 [K05754]
  ARPC5 (102511602): actin-related protein 2/3 complex subunit 5 [K05754]
  ARPC5L (102517144): actin-related protein 2/3 complex subunit 5-like protein [K05754]
  ARPC4 (102515804): actin-related protein 2/3 complex subunit 4 [K05755]
  ARPC3 (102506971): actin-related protein 2/3 complex subunit 3 [K05756]
  ARPC1A (102514488): actin-related protein 2/3 complex subunit 1A [K05757]
  ARPC1B (102516801): actin-related protein 2/3 complex subunit 1B [K05757]
  ARPC2 (102513102): actin-related protein 2/3 complex subunit 2 [K05758]
  WASF3 (102506363): WAS protein family, member 3 [K06083]
  CLDN15 (102506216): claudin-15 [K06087]
  CLDN12 (102508100): claudin-12 [K06087]
  CLDN25 (102508764): putative claudin-25 [K06087]
  CLDN3 (102514218): claudin-3 [K06087]
  CLDN4 (102514458): claudin-4 [K06087]
  CLDN23 (102514640): claudin-23 [K06087]
  CLDN2 (102515148): claudin-2 [K06087]
  CLDN1 (102516888): claudin-1 [K06087]
  CLDN16 (102517146): LOW QUALITY PROTEIN: claudin-16 [K06087]
  CLDN18 (102517174): claudin-18 isoform X1 [K06087]
  CLDN19 (102517227): claudin-19 isoform X2 [K06087]
  CLDN7 (102517494): claudin-7 [K06087]
  CLDN10 (102520318): claudin-10 isoform X1 [K06087]
  CLDN14 (102521251): claudin-14 [K06087]
  CLDN20 (102521570): LOW QUALITY PROTEIN: claudin-20 [K06087]
  102521584: putative claudin-24 [K06087]
  CLDN6 (102522374): claudin-6 [K06087]
  CLDN9 (102522633): claudin-9 [K06087]
  CLDN17 (102523136): claudin-17 [K06087]
  CLDN11 (102523179): claudin-11 [K06087]
  CLDN8 (102523383): claudin-8 [K06087]
  106730937: putative claudin-25 [K06087]
  CLDN34 (116656633): claudin-34 isoform X1 [K06087]
  116660018: claudin-22-like [K06087]
  CLDN5 (116660982): claudin-5 [K06087]
  OCLN (102524099): occludin [K06088]
  CTTN (102519035): src substrate cortactin isoform X1 [K06106]
  HCLS1 (102523443): hematopoietic lineage cell-specific protein [K06106]
  102505834: ATP-binding cassette, subfamily F, member 2 [K06185]
  102517806: low affinity immunoglobulin gamma Fc region receptor II-like isoform X1 [K06472]
  ABL1 (102519310): tyrosine-protein kinase ABL1 isoform X2 [K06619; EC 2.7.10.2]
  IKBKB (102508142): inhibitor of nuclear factor kappa-B kinase subunit beta [K07209; EC 2.7.11.10]
  IKBKG (102519782): NF-kappa-B essential modulator isoform X1 [K07210]
  102505930: tyrosine-protein phosphatase non-receptor type 11-like isoform X1 [K07293; EC 3.1.3.48]
  PTPN11 (102523889): tyrosine-protein phosphatase non-receptor type 11 isoform X1 [K07293; EC 3.1.3.48]
  NCK1 (102516504): cytoplasmic protein NCK1 isoform X1 [K07365]
  102505031: tubulin alpha-3 chain [K07374]
  102505604: LOW QUALITY PROTEIN: tubulin alpha-1A chain [K07374]
  102508381: tubulin alpha chain [K07374]
  102512533: LOW QUALITY PROTEIN: tubulin alpha-1D chain [K07374]
  102515991: tubulin alpha-1C chain [K07374]
  TUBAL3 (102518229): tubulin alpha chain-like 3 [K07374]
  TUBA8 (102521054): tubulin alpha-8 chain isoform X1 [K07374]
  TUBA4A (102522237): tubulin alpha-4A chain [K07374]
  102522963: tubulin alpha-1B chain [K07374]
  TUBA1A (102523472): tubulin alpha-1A chain [K07374]
  TUBB (102506772): tubulin beta chain isoform X2 [K07375]
  TUBB3 (102511248): tubulin beta-3 chain [K07375]
  TUBB4B (102511603): LOW QUALITY PROTEIN: tubulin beta-4B chain [K07375]
  TUBB1 (102514277): tubulin beta-1 chain [K07375]
  TUBB2A (102514505): LOW QUALITY PROTEIN: tubulin beta-2A chain [K07375]
  102514940: LOW QUALITY PROTEIN: tubulin beta-2B chain [K07375]
  TUBB4A (102522960): tubulin beta-4A chain [K07375]
  TUBB6 (102523678): tubulin beta-6 chain [K07375]
  ARHGEF12 (102524302): rho guanine nucleotide exchange factor 12 isoform X1 [K07532]
  RAB1A (102509266): ras-related protein Rab-1A [K07874]
  102505892: ADP-ribosylation factor 1-like [K07937]
  102507577: ADP-ribosylation factor 2 [K07937]
  ARF1 (102511292): ADP-ribosylation factor 1 [K07937]
  ARF6 (102517843): ADP-ribosylation factor 6 [K07941]
  EZR (102523381): ezrin [K08007]
  LPAR5 (102524474): lysophosphatidic acid receptor 5 [K08390]
  102524306: cytochrome c [K08738]
  116663281: cytochrome c [K08738]
  116663681: cytochrome c [K08738]
  CXCL8 (102506409): interleukin-8 [K10030]
  TLR4 (102522349): toll-like receptor 4 isoform X1 [K10160]
  TLR5 (102522241): toll-like receptor 5 [K10168]
  MYH11 (102508342): myosin-11 isoform X2 [K10352]
  MYH9 (102520349): LOW QUALITY PROTEIN: myosin-9 [K10352]
  MYH10 (102520731): LOW QUALITY PROTEIN: myosin-10 [K10352]
  MYH14 (102524206): myosin-14 isoform X1 [K10352]
  MYO1G (102504286): unconventional myosin-Ig isoform X1 [K10356]
  MYO1B (102509267): unconventional myosin-Ib isoform X1 [K10356]
  MYO1A (102509782): LOW QUALITY PROTEIN: unconventional myosin-Ia [K10356]
  MYO1C (102513502): unconventional myosin-Ic isoform X2 [K10356]
  MYO1H (102515128): unconventional myosin-Ih [K10356]
  MYO1D (102515533): unconventional myosin-Id isoform X1 [K10356]
  MYO1E (102523578): unconventional myosin-Ie [K10356]
  MYO1F (102523931): unconventional myosin-If isoform X1 [K10356]
  MYO5A (102509893): unconventional myosin-Va isoform X1 [K10357]
  MYO5C (102510434): unconventional myosin-Vc isoform X1 [K10357]
  MYO5B (102510976): LOW QUALITY PROTEIN: unconventional myosin-Vb [K10357]
  MYO6 (102510446): unconventional myosin-VI isoform X1 [K10358]
  NUCLEOLIN (102516365): nucleolin [K11294]
  ARHGEF1 (102504201): rho guanine nucleotide exchange factor 1 isoform X1 [K12330]
  ARHGEF11 (102507476): LOW QUALITY PROTEIN: rho guanine nucleotide exchange factor 11 [K12331]
  MYO10 (102517429): LOW QUALITY PROTEIN: unconventional myosin-X [K12559]
  ARHGEF2 (102514672): rho guanine nucleotide exchange factor 2 isoform X6 [K12791]
  TAB3 (102523544): TAK1-binding protein 3 [K12793]
  102513340: apoptosis-associated speck-like protein containing a CARD isoform X1 [K12799]
  NLRP3 (102520415): NACHT, LRR and PYD domains-containing protein 3 [K12800]
  NAIP (102504098): baculoviral IAP repeat-containing protein 1 isoform X1 [K12807]
  NHERF1 (102515233): Na(+)/H(+) exchange regulatory cofactor NHE-RF1 isoform X3 [K13365]
  SEC24C (102514574): protein transport protein SEC24 [K14007]
  SEC24B (102521257): protein transport protein SEC24 [K14007]
  SEC24D (102521327): protein transport protein SEC24 [K14007]
  SEC24A (102523902): protein transport protein SEC24 [K14007]
  BAK1 (102513729): bcl-2 homologous antagonist/killer isoform X1 [K14021]
  ACTR2 (102507886): actin-related protein 2 [K17260]
  ROCK2 (102512572): rho-associated protein kinase 2 isoform X1 [K17388; EC 2.7.11.39]
  CYTH3 (102510790): cytohesin-3 isoform X1 [K18441]
  CYTH1 (102510812): cytohesin-1 isoform X1 [K18441]
  CYTH4 (102518880): cytohesin-4 [K18441]
  CYTH2 (102523236): cytohesin-2 [K18441]
  ACTR3B (102506683): LOW QUALITY PROTEIN: actin-related protein 3B [K18584]
  ACTR3 (102517791): actin-related protein 3 [K18584]
  WIPF1 (102514022): WAS/WASL-interacting protein family member 1 [K19475]
  WIPF3 (102515435): WAS/WASL-interacting protein family member 3 [K19475]
  WIPF2 (102524367): WAS/WASL-interacting protein family member 2 isoform X1 [K19475]
  NCK2 (102509285): cytoplasmic protein NCK2 [K19862]
  BAIAP2L1 (102508876): BAI1-associated protein 2-like protein 1 [K20127]
  TMED10 (102519806): p24 family protein delta-1 [K20352]
  116660886: p24 family protein delta-1 [K20352]
  TMBIM6 (102504717): Bax inhibitor 1 [K21889]
  WASL (102504610): neural Wiskott-Aldrich syndrome protein isoform X1 [K23612]
  ABI1 (102509373): abl interactor 1 [K23649]

Name of this pathway: Pathogenic Escherichia coli infection - Camelus ferus (Wild Bactrian camel)
KEGG pathway cfr05130
Class: Human Diseases > Infectious disease: bacterial
